Peptidoglycan biosynthesis - Janthinobacterium aestuarii
KEGG pathway jae00550
Organism: Janthinobacterium aestuarii (Prokaryotes > Bacteria > Betaproteobacteria > Janthinobacterium)
The steps and any description are KEGG's general ones. This genome's genes are matched to them by orthology.
Only part of this genome's gene assignments is listed here.
Class: Metabolism > Glycan biosynthesis and metabolism

## Reactions
* UDP-N-acetyl-alpha-D-glucosamine => UDP-N-acetyl-3-(1-carboxyvinyl)-D-glucosamine. Phosphoenolpyruvate + UDP-N-acetyl-alpha-D-glucosamine <=> UDP-N-acetyl-3-(1-carboxyvinyl)-D-glucosamine + Orthophosphate (R00660, EC 2.5.1.7). Catalysed by UDP-N-acetylglucosamine 1-carboxyvinyltransferase: murA (OPV09_00555).
* UDP-N-acetyl-3-(1-carboxyvinyl)-D-glucosamine => UDP-N-acetylmuramate. UDP-N-acetylmuramate + NAD+ <=> UDP-N-acetyl-3-(1-carboxyvinyl)-D-glucosamine + NADH + H+ (R03191, EC 1.3.1.98). Catalysed by UDP-N-acetylmuramate dehydrogenase: murB (OPV09_08895).
* UDP-N-acetylmuramate => UDP-N-acetylmuramoyl-L-alanine. ATP + UDP-N-acetylmuramate + L-Alanine <=> ADP + Orthophosphate + UDP-N-acetylmuramoyl-L-alanine (R03193, EC 6.3.2.8). Catalysed by UDP-N-acetylmuramate--alanine ligase: murC (OPV09_05955).
* UDP-N-acetylmuramoyl-L-alanine => UDP-N-acetylmuramoyl-L-alanyl-D-glutamate. ATP + UDP-N-acetylmuramoyl-L-alanine + D-Glutamate <=> ADP + Orthophosphate + UDP-N-acetylmuramoyl-L-alanyl-D-glutamate (R02783, EC 6.3.2.9). Catalysed by UDP-N-acetylmuramoylalanine--D-glutamate ligase: murD (OPV09_05940).
* UDP-N-acetylmuramoyl-L-alanyl-gamma-D-glutamyl-L-lysine + D-Alanyl-D-alanine => UDPMurNAc(oyl-L-Ala-D-gamma-Glu-L-Lys-D-Ala-D-Ala). ATP + UDP-N-acetylmuramoyl-L-alanyl-gamma-D-glutamyl-L-lysine + D-Alanyl-D-alanine <=> ADP + Orthophosphate + UDPMurNAc(oyl-L-Ala-D-gamma-Glu-L-Lys-D-Ala-D-Ala) (R04573, EC 6.3.2.10). Catalysed by UDP-N-acetylmuramoyl-tripeptide--D-alanyl-D-alanine ligase: murF (OPV09_05930).
* UDPMurNAc(oyl-L-Ala-D-gamma-Glu-L-Lys-D-Ala-D-Ala) + di-trans,poly-cis-Undecaprenyl phosphate => MurAc(oyl-L-Ala-D-gamma-Glu-L-Lys-D-Ala-D-Ala)-diphospho-undecaprenol. UDPMurNAc(oyl-L-Ala-D-gamma-Glu-L-Lys-D-Ala-D-Ala) + di-trans,poly-cis-Undecaprenyl phosphate <=> UMP + MurAc(oyl-L-Ala-D-gamma-Glu-L-Lys-D-Ala-D-Ala)-diphospho-undecaprenol (R05629, EC 2.7.8.13). Catalysed by phospho-N-acetylmuramoyl-pentapeptide-transferase: mraY (OPV09_05935).
* MurAc(oyl-L-Ala-D-gamma-Glu-L-Lys-D-Ala-D-Ala)-diphospho-undecaprenol => Undecaprenyl-diphospho-N-acetylmuramoyl-(N-acetylglucosamine)-L-alanyl-gamma-D-glutamyl-L-lysyl-D-alanyl-D-alanine. MurAc(oyl-L-Ala-D-gamma-Glu-L-Lys-D-Ala-D-Ala)-diphospho-undecaprenol + UDP-N-acetyl-alpha-D-glucosamine <=> Undecaprenyl-diphospho-N-acetylmuramoyl-(N-acetylglucosamine)-L-alanyl-gamma-D-glutamyl-L-lysyl-D-alanyl-D-alanine + UDP (R05662, EC 2.4.1.227). Catalysed by UDP-N-acetylglucosamine--N-acetylmuramyl-(pentapeptide) pyrophosphoryl-undecaprenol N-acetylglucosamine transferase: murG (OPV09_05950).
* UDP-N-acetylmuramoyl-L-alanyl-gamma-D-glutamyl-meso-2,6-diaminopimelate + D-Alanyl-D-alanine => UDP-N-acetylmuramoyl-L-alanyl-D-glutamyl-6-carboxy-L-lysyl-D-alanyl-D-alanine. ATP + UDP-N-acetylmuramoyl-L-alanyl-gamma-D-glutamyl-meso-2,6-diaminopimelate + D-Alanyl-D-alanine <=> ADP + Orthophosphate + UDP-N-acetylmuramoyl-L-alanyl-D-glutamyl-6-carboxy-L-lysyl-D-alanyl-D-alanine (R04617, EC 6.3.2.10). Catalysed by UDP-N-acetylmuramoyl-tripeptide--D-alanyl-D-alanine ligase: murF.
* UDP-N-acetylmuramoyl-L-alanyl-D-glutamyl-6-carboxy-L-lysyl-D-alanyl-D-alanine + di-trans,poly-cis-Undecaprenyl phosphate => Undecaprenyl-diphospho-N-acetylmuramoyl-L-alanyl-D-glutamyl-meso-2,6-diaminopimeloyl-D-alanyl-D-alanine. UDP-N-acetylmuramoyl-L-alanyl-D-glutamyl-6-carboxy-L-lysyl-D-alanyl-D-alanine + di-trans,poly-cis-Undecaprenyl phosphate <=> UMP + Undecaprenyl-diphospho-N-acetylmuramoyl-L-alanyl-D-glutamyl-meso-2,6-diaminopimeloyl-D-alanyl-D-alanine (R05630, EC 2.7.8.13). Catalysed by phospho-N-acetylmuramoyl-pentapeptide-transferase: mraY.
* Undecaprenyl-diphospho-N-acetylmuramoyl-L-alanyl-D-glutamyl-meso-2,6-diaminopimeloyl-D-alanyl-D-alanine => Undecaprenyl-diphospho-N-acetylmuramoyl-(N-acetylglucosamine)-L-alanyl-D-glutamyl-meso-2,6-diaminopimeloyl-D-alanyl-D-alanine. Undecaprenyl-diphospho-N-acetylmuramoyl-L-alanyl-D-glutamyl-meso-2,6-diaminopimeloyl-D-alanyl-D-alanine + UDP-N-acetyl-alpha-D-glucosamine <=> Undecaprenyl-diphospho-N-acetylmuramoyl-(N-acetylglucosamine)-L-alanyl-D-glutamyl-meso-2,6-diaminopimeloyl-D-alanyl-D-alanine + UDP (R05032, EC 2.4.1.227). Catalysed by UDP-N-acetylglucosamine--N-acetylmuramyl-(pentapeptide) pyrophosphoryl-undecaprenol N-acetylglucosamine transferase: murG.
* UDP-N-acetyl-3-(1-carboxyvinyl)-D-glucosamine => UDP-N-acetylmuramate. UDP-N-acetylmuramate + NADP+ <=> UDP-N-acetyl-3-(1-carboxyvinyl)-D-glucosamine + NADPH + H+ (R03192, EC 1.3.1.98). Catalysed by UDP-N-acetylmuramate dehydrogenase: murB.
* trans,trans-Farnesyl diphosphate => di-trans,poly-cis-Undecaprenyl diphosphate. trans,trans-Farnesyl diphosphate + 8 Isopentenyl diphosphate <=> di-trans,poly-cis-Undecaprenyl diphosphate + 8 Diphosphate (R06447, EC 2.5.1.31). Catalysed by undecaprenyl diphosphate synthase: uppS (OPV09_13285).
* di-trans,poly-cis-Undecaprenyl diphosphate => di-trans,poly-cis-Undecaprenyl phosphate. di-trans,poly-cis-Undecaprenyl diphosphate + H2O <=> di-trans,poly-cis-Undecaprenyl phosphate + Orthophosphate (R05627, EC 3.6.1.27). Catalysed by undecaprenyl-diphosphatase: OPV09_16395.

## Other genes on the map
* ftsW (OPV09_05945): peptidoglycan glycosyltransferase [K03588; EC 2.4.99.28]
* mtgA (OPV09_25725): peptidoglycan glycosyltransferase [K03814; EC 2.4.99.28]
* OPV09_18400: PBP1A family penicillin-binding protein [K05366; EC 2.4.99.28, 3.4.16.4]
* pbpC (OPV09_09860): penicillin-binding protein 1C [K05367; EC 2.4.99.28]
* mrdA (OPV09_05000): penicillin-binding protein 2 [K05515; EC 3.4.16.4]
* rodA (OPV09_05005): peptidoglycan glycosyltransferase [K05837; EC 2.4.99.28]
